AGORA2 Pseudomonas putida NB2011, a genome-scale metabolic model of Pseudomonas putida NB2011: subsystems with one or two reactions
Reactions are grouped by the subsystem they have in other AGORA2 strains.

1. 3-Hydroxypropionyl-CoA hydro-lyase
   3-hydroxypropanoyl-CoA(4-) <-> H2O + acryloyl-CoA(4-)  (cytoplasm)
   Genes: L321_RS24060 or L321_RS00345 or L321_RS21175 or L321_RS01265 or L321_RS00170
Subsystem: Carbon fixation pathways in prokaryotes

1. 2 aminoethylphosphonate pyruvate transaminase, EC 2.6.1.37
   (2-Aminoethyl)phosphonate + Pyruvate -> L-alanine + Phosphonoacetaldehyde  (cytoplasm)
   Genes: L321_RS11030
Subsystem: Phosphonate and phosphinate metabolism

1. Acylamide aminohydrolase, EC 3.5.1.4
   Benzamide + H2O -> benzoate + Ammonium  (cytoplasm)
   Genes: L321_RS15590 or L321_RS11540
Subsystem: Aminobenzoate degradation

1. Benzamide diffusion extracellular to periplasm
   Benzamide [extracellular] <-> Benzamide [periplasm]
2. Indole-3-pyruvate decarboxylase, EC 4.1.1.43, 4.1.1.74
   H+ + Indolepyruvate <-> CO2 + indol-3-ylacetaldehyde  (cytoplasm)
   Genes: L321_RS05120
Subsystem: Transport, extracellular

1. Glucose-1-Phosphate Thymidylyltransferase, EC 2.7.7.24
   dTTP + D-Glucose 1-phosphate + H+ -> dTDP-glucose(2-) + Diphosphate  (cytoplasm)
   Genes: L321_RS04900
2. DTDPglucose 4, 6-Dehydratase, EC 4.2.1.46
   dTDP-glucose(2-) -> dTDP-4-dehydro-6-deoxy-alpha-D-glucose(2-) + H2O  (cytoplasm)
   Genes: L321_RS04905
Subsystem: Nucleotide sugar metabolism

1. UTP-Glucose-1-Phosphate Uridylyltransferase, EC 2.7.7.9
   D-Glucose 1-phosphate + H+ + UTP <-> Diphosphate + UDPglucose  (cytoplasm)
   Genes: L321_RS02605
2. UDPglucose 4-Epimerase, EC 5.1.3.2
   UDPglucose <-> UDP-D-galactose(2-)  (cytoplasm)
   Genes: L321_RS12550 or L321_RS19500 or L321_RS21200 or L321_RS14725 or L321_RS24965
Subsystem: Galactose metabolism

1. glutamyl-tRNA reductase, EC 1.2.1.70
   L-Glutamyl-tRNA(Glu) + H+ + NADPH -> L-Glutamate 1-semialdehyde + NADP+ + tRNA (Glu)  (cytoplasm)
   Genes: L321_RS05510
2. Glutamyl-tRNA synthetase, EC 6.1.1.17
   ATP + L-glutamate + tRNA (Glu) -> AMP + L-Glutamyl-tRNA(Glu) + Diphosphate  (cytoplasm)
   Genes: L321_RS00090
Subsystem: tRNA Charging

1. Carboxylic Acid Dissociation, EC 4.2.1.1
   CO2 + H2O <-> H+ + Bicarbonate  (cytoplasm)
   Genes: L321_RS17005
Subsystem: Miscellaneous

1. Cystathionine Gamma-Lyase, EC 4.4.1.1
   H2O + selenomethionine <-> 2-Oxobutanoate + Methaneselenol + Ammonium  (cytoplasm)
   Genes: 1330531.3.899.peg
2. Selenophosphate Synthase, EC 2.7.9.3
   ATP + H2O + Selenide -> AMP + phosphate + Selenophosphate  (cytoplasm)
   Genes: L321_RS15400
Subsystem: Selenoamino acid metabolism

1. isochorismatase, EC 3.3.2.1
   H2O + Isochorismate -> 2,3-Dihydro-2,3-dihydroxybenzoate + Pyruvate  (cytoplasm)
   Genes: L321_RS00625 or L321_RS04835 or L321_RS11145
Subsystem: Biosynthesis of siderophore group nonribosomal peptides

1. phosphonoacetaldehyde hydrolase, EC 3.11.1.1
   H2O + Phosphonoacetaldehyde -> Acetaldehyde + phosphate  (cytoplasm)
   Genes: L321_RS11025
Subsystem: Aminophosphonate metabolism

1. Inorganic Diphosphatase, EC 3.6.1.1
   H2O + Diphosphate -> H+ + 2 phosphate  (cytoplasm)
   Genes: L321_RS12700
Subsystem: Oxidative phosphorylation

1. RE1944, EC 2.3.1.65
   ATP + Lipoate <-> lipoyl-AMP(1-) + Diphosphate  (cytoplasm)
   Genes: L321_RS11250
Subsystem: Lipoate metabolism